L-histidine degradation into L-glutamate in Campylorhamphus procurvoides

Class: Amino-acid degradation. Proteins placed by automatic annotation (unreviewed entries).

Sub-pathway: N-formimidoyl-L-glutamate from L-histidine
Step 1 of 3: histidine ammonia-lyase (EC 4.3.1.3). Genes: Hal (CAMPRO_R11547, A0A851N1Y6)
  L-histidine = trans-urocanate + NH4(+) [RHEA:21232]
Step 3 of 3: imidazolonepropionase (EC 3.5.2.7). Genes: Amdhd1 (CAMPRO_R11703, A0A851N956)
  4-imidazolone-5-propanoate + H2O = N-formimidoyl-L-glutamate [RHEA:23660]

Not placed at a step:
Other members. Genes: Ftcd (CAMPRO_R14612, A0A851MZJ3)
